Pathway: Sulfur metabolism - Herbaspirillum frisingense
KEGG pathway hfr00920
Organism: Herbaspirillum frisingense (Prokaryotes > Bacteria > Betaproteobacteria > Herbaspirillum)
Projected from a reference pathway through KEGG orthologs, so not all of it need apply to this organism.
Class: Metabolism > Energy metabolism

Assimilatory sulfate reduction, sulfate => H2S (module M00176, partly present):
Step 1: Sulfate <=> Adenylyl sulfate. ATP + Sulfate <=> Diphosphate + Adenylyl sulfate (R00529, EC 2.7.7.4). Catalysed by sulfate adenylyltransferase subunit 1: G5S34_16625; sulfate adenylyltransferase subunit 2: cysD (G5S34_16620).
Step 2: Adenylyl sulfate => 3'-Phosphoadenylyl sulfate. Reaction R00509. No gene is listed for this step.
Step 3: 3'-Phosphoadenylyl sulfate => Sulfite. Thioredoxin + 3'-Phosphoadenylyl sulfate <=> Thioredoxin disulfide + Sulfite + Adenosine 3',5'-bisphosphate (R02021, EC 1.8.4.8). Catalysed by phosphoadenosine phosphosulfate reductase: G5S34_16615.
Step 4: Sulfite <=> Hydrogen sulfide. Hydrogen sulfide + 3 NADP+ + 3 H2O <=> Sulfite + 3 NADPH + 3 H+ (R00858, EC 1.8.1.2). Catalysed by sulfite reductase (NADPH) flavoprotein alpha-component: G5S34_05540, G5S34_09410; sulfite reductase (NADPH) hemoprotein beta-component: G5S34_16605.

Dimethylsulfoniopropionate (DMSP) degradation, demethylation pathway, DMSP => methanethiol (module M00990, partly present):
Step 1: S,S-Dimethyl-beta-propiothetin => 3-(Methylthio)propanoate. Reaction R10333. No gene is listed for this step.
Step 2: 3-(Methylthio)propanoate => 3-(Methylthio)propanoyl-CoA. ATP + 3-(Methylthio)propanoate + CoA <=> AMP + Diphosphate + 3-(Methylthio)propanoyl-CoA (R10820, EC 6.2.1.44). Catalysed by 3-(methylthio)propionyl---CoA ligase: G5S34_24620.
Step 3: 3-(Methylthio)propanoyl-CoA => 3-(Methylthio)acryloyl-CoA. 3-(Methylthio)propanoyl-CoA + Acceptor <=> 3-(Methylthio)acryloyl-CoA + Reduced acceptor (R11130, EC 1.3.99.41). Catalysed by 3-(methylsulfanyl)propanoyl-CoA dehydrogenase: G5S34_08325, G5S34_01105.
Step 4: 3-(Methylthio)acryloyl-CoA => Methanethiol + Acetaldehyde. 3-(Methylthio)acryloyl-CoA + 2 H2O <=> Acetaldehyde + Methanethiol + CoA + CO2 (R10936, EC 4.2.1.155). Catalysed by (methylthio)acryloyl-CoA hydratase: G5S34_21750.

Further reactions:
- L-Serine => O-Acetyl-L-serine. L-Serine + Acetyl-CoA <=> O-Acetyl-L-serine + CoA (R00586, EC 2.3.1.30). Catalysed by serine O-acetyltransferase: G5S34_08870, cysE (G5S34_10280), G5S34_11025, G5S34_23455.
- Thiosulfate => Sulfite. Thiosulfate + Cyanide ion <=> Sulfite + Thiocyanate (R01931, EC 2.8.1.1). Catalysed by thiosulfate/3-mercaptopyruvate sulfurtransferase: G5S34_20930.
- L-Homoserine => O-Succinyl-L-homoserine. Succinyl-CoA + L-Homoserine <=> CoA + O-Succinyl-L-homoserine (R01777, EC 2.3.1.46). Catalysed by homoserine O-acetyltransferase/O-succinyltransferase: G5S34_00455, G5S34_05330.
- Alkanesulfonate => Sulfite. Alkanesulfonate + Reduced FMN + Oxygen <=> Aldehyde + FMN + Sulfite + H2O (R07210, EC 1.14.14.5). Catalysed by FMN reductase: ssuE (G5S34_09145); alkanesulfonate monooxygenase: ssuD (G5S34_09155), G5S34_19830.
- Methanesulfonic acid => Sulfite. Methanesulfonic acid + Reduced FMN + Oxygen <=> FMN + Sulfite + H2O + Formaldehyde (R10206, EC 1.14.14.34, 1.14.14.5). Catalysed by FMN reductase: ssuE; alkanesulfonate monooxygenase: ssuD, G5S34_19830.

Other genes on the map:
- G5S34_09140: sulfate ABC transporter substrate-binding protein [K23163]
- cysT (G5S34_09185): sulfate ABC transporter permease subunit CysT [K02046]
- cysW (G5S34_09190): sulfate ABC transporter permease subunit CysW [K02047]
- G5S34_09195: sulfate ABC transporter ATP-binding protein [K02045; EC 7.3.2.3]
- tauA (G5S34_15115): taurine ABC transporter substrate-binding protein [K15551]
- G5S34_15125: ABC transporter permease subunit [K15552]
- G5S34_03470: aliphatic sulfonate ABC transporter substrate-binding protein [K15553]
- G5S34_03480: aliphatic sulfonate ABC transporter substrate-binding protein [K15553]
- G5S34_09150: sulfonate ABC transporter substrate-binding protein [K15553]
- G5S34_19835: ABC transporter substrate-binding protein [K15553]
- G5S34_18695: ABC transporter substrate-binding protein [K15553]
- G5S34_00315: ABC transporter substrate-binding protein [K15553]
- G5S34_13500: ABC transporter substrate-binding protein [K15553]
- G5S34_20405: ABC transporter substrate-binding protein [K15553]
- G5S34_19905: ABC transporter substrate-binding protein [K15553]
- G5S34_00320: ABC transporter substrate-binding protein [K15553]
- G5S34_18700: ABC transporter substrate-binding protein [K15553]
- G5S34_20410: ABC transporter permease subunit [K15554]
- G5S34_03475: ABC transporter permease [K15554]
- ssuC (G5S34_09160): aliphatic sulfonate ABC transporter permease SsuC [K15554]
- G5S34_19845: ABC transporter permease subunit [K15554]
- G5S34_13505: ABC transporter permease [K15554]
- G5S34_19895: ABC transporter permease [K15554]
- G5S34_18685: ABC transporter permease [K15554]
- G5S34_09165: ATP-binding cassette domain-containing protein [K15555; EC 7.6.2.14]
- G5S34_19840: ABC transporter ATP-binding protein [K15555; EC 7.6.2.14]
- G5S34_13510: ABC transporter ATP-binding protein [K15555; EC 7.6.2.14]
- G5S34_00310: ABC transporter ATP-binding protein [K15555; EC 7.6.2.14]
- G5S34_18690: ABC transporter ATP-binding protein [K15555; EC 7.6.2.14]
- G5S34_19900: ABC transporter ATP-binding protein [K15555; EC 7.6.2.14]
